Cellular respiration > oxidative phosphorylation > NADH dehydrogenase complex > module P (proton translocation) > component ND3/NQO7
Allium sativum, MapMan bin assignment (PLAZA 5.0)

Identifier: 2.4.1.3.3
Parent bin: Cellular respiration > oxidative phosphorylation > NADH dehydrogenase complex > module P (proton translocation)

Genes assigned to this bin (2):
- Asa0G02716
- Asa1G04885
